Trehalose biosynthesis in Sorangium cellulosum So ce56

Class: Glycan biosynthesis. Proteins placed by automatic annotation (unreviewed entries).

Member: alpha,alpha-trehalose-phosphate synthase (UDP-forming) (EC 2.4.1.15). Genes: otsA (sce0488, A9GUN2)
  D-glucose 6-phosphate + UDP-alpha-D-glucose = alpha,alpha-trehalose 6-phosphate + UDP + H(+) [RHEA:18889]
Member: trehalose-phosphatase (EC 3.1.3.12). Genes: otsB (sce1413, A9F7U6)
  alpha,alpha-trehalose 6-phosphate + H2O = alpha,alpha-trehalose + phosphate [RHEA:23420]
Other members. Genes: sce7170 (A9ERZ2), treZ (sce2392, A9G1W0)
